One subsystem of EMBL GEMs Porphyrobacter tepidarius DSM 10594, a genome-scale metabolic model of Porphyrobacter tepidarius DSM 10594: 10 reactions and 9 genes.
The model file names no subsystems; reactions are grouped by the subsystem or pathway that their identifiers have in BiGG, VMH, KEGG or MetaCyc, so a group may be only a fragment of its pathway.

1. Oxoglutarate dehydrogenase (dihydrolipoamide S-succinyltransferase), EC 2.3.1.61
   CoA + S Succinyldihydrolipoamide => Succinyl-CoA + Dihydrolipoamide  (cytosol)
   Genes: WP_086617368.1

2. Succinyl-CoA synthetase (ADP-forming), EC 6.2.1.5
   ATP + CoA + Succinate <=> ADP + Phosphate + Succinyl-CoA  (cytosol)
   Genes: WP_086617366.1 and WP_086617706.1

3. Fumarase, EC 4.2.1.2
   Fumarate + H2O <=> L-Malate  (cytosol)
   Genes: WP_086618006.1

4. Malate dehydrogenase, EC 1.1.1.37
   L-Malate + NAD+ <=> H+ + NADH + Oxaloacetate  (cytosol)
   Genes: WP_086617364.1

5. Citrate synthase, EC 2.3.3.3
   Acetyl-CoA + H2O + Oxaloacetate => Citrate + CoA + H+  (cytosol)
   Genes: WP_086619918.1

6. Aconitase, EC 4.2.1.3
   Citrate <=> Isocitrate  (cytosol)
   Genes: WP_086617129.1

7. Aconitase (half-reaction B, Isocitrate hydro-lyase), EC 4.2.1.3
   Cis-Aconitate + H2O <=> Isocitrate  (cytosol)
   Genes: WP_086617129.1

8. Isocitrate dehydrogenase (NADP), EC 1.1.1.42
   Isocitrate + NADP+ <=> 2-Oxoglutarate + CO2 + NADPH  (cytosol)
   Genes: WP_086617333.1

9. Aconitase (half-reaction A, Citrate hydro-lyase), EC 4.2.1.3
   Citrate <=> Cis-Aconitate + H2O  (cytosol)
   Genes: WP_086617129.1

10. Citrate lyase, EC 4.1.3.6
   Citrate => Acetate + Oxaloacetate  (cytosol)
   Genes: WP_086620077.1

Genes: WP_086617129.1, WP_086617368.1, WP_086620077.1, WP_086619918.1, WP_086618006.1, WP_086617333.1, WP_086617364.1, WP_086617366.1, WP_086617706.1

Subsystem: Citric Acid Cycle